A KEGG organism pathway
Organism: Sediminibacillus dalangtanensis (Prokaryotes > Bacteria > Bacilli > Sediminibacillus)
Projected from a reference pathway through KEGG orthologs, so not all of it need apply to this organism.

Reactions:
* 2-(1,2-Epoxy-1,2-dihydrophenyl)acetyl-CoA <=> 2-Oxepin-2(3H)-ylideneacetyl-CoA (R09837, EC 5.3.3.18). Catalysed by 2-(1,2-epoxy-1,2-dihydrophenyl)acetyl-CoA isomerase: ERJ70_09800.
* 3-Oxo-5,6-dehydrosuberyl-CoA => 5-Carboxy-2-pentenoyl-CoA. 3-Oxo-5,6-dehydrosuberyl-CoA + CoA <=> 5-Carboxy-2-pentenoyl-CoA + Acetyl-CoA (R09839, EC 2.3.1.223). Catalysed by 2-(1,2-epoxy-1,2-dihydrophenyl)acetyl-CoA isomerase: ERJ70_09800.
* (3S)-3-Hydroxyadipyl-CoA => 3-Oxoadipyl-CoA. (3S)-3-Hydroxyadipyl-CoA + NAD+ <=> 3-Oxoadipyl-CoA + NADH + H+ (R06941, EC 1.1.1.157). Catalysed by 3-hydroxybutyryl-CoA dehydrogenase: ERJ70_16040, ERJ70_17325.
* Phenylpyruvate <=> L-Phenylalanine. L-Phenylalanine + 2-Oxoglutarate <=> Phenylpyruvate + L-Glutamate (R00694, EC 2.6.1.1, 2.6.1.9). Catalysed by aspartate aminotransferase: ERJ70_10145; histidinol-phosphate aminotransferase: ERJ70_10275.
* D-Phenylalanine <=> Phenylpyruvate. D-Phenylalanine + 2-Oxoglutarate <=> Phenylpyruvate + D-Glutamate (R01582, EC 2.6.1.21). Catalysed by D-alanine transaminase: dat (ERJ70_03855).
* L-Phenylalanine => Phenylpyruvate. L-Phenylalanine + H2O + Oxygen <=> Phenylpyruvate + Ammonia + Hydrogen peroxide (R00689, EC 1.4.3.2). Catalysed by L-amino-acid oxidase: ERJ70_00655.
* 2-Phenylacetamide => Phenylacetic acid. 2-Phenylacetamide + H2O <=> Phenylacetic acid + Ammonia (R02540, EC 3.5.1.4). Catalysed by amidase: ERJ70_18345.

This pathway is Phenylalanine metabolism - Sediminibacillus dalangtanensis.
KEGG pathway sedd00360
Class: Metabolism > Amino acid metabolism
